phytyl diphosphate biosynthesis

Organism: Beta vulgaris subsp. vulgaris
Source: SugarbeetCyc enzyme list, placed on PMN pathways by enzyme name (computationally predicted pathway/genome database)

Steps:
1. geranylgeranyl diphosphate + NADPH + H+ => dihydrogeranylgeranyl diphosphate + NADP+ (EC 1.3.1; RXN-7658)
   enzyme: geranylgeranyl diphosphate reductase, encoded by BV7_171710_XAOH, BV5_114670_UGRD
2. dihydrogeranylgeranyl diphosphate + NADPH + H+ => tetrahydrogeranylgeranyl diphosphate + NADP+ (EC 1.3.1; RXN-7659)
   enzyme: dihydrogeranylgeranyl diphosphate reductase, encoded by BV7_171710_XAOH, BV5_114670_UGRD
3. tetrahydrogeranylgeranyl diphosphate + NADPH + H+ => phytyl diphosphate + NADP+ (EC 1.3.1; RXN-7660)
   enzyme: tetrahydrogeranylgeranyl diphosphate reductase, encoded by BV7_171710_XAOH, BV5_114670_UGRD

Genes (2): BV7_171710_XAOH, BV5_114670_UGRD

Identifier: PWY-5063
Synonyms: phytyl pyrophosphate biosynthesis; phytyl-PP biosynthesis
Pathway class: Phytyl Diphosphate Biosynthesis
Part of: superpathway of phylloquinol biosynthesis
Linked pathways: phytyl diphosphate -> chlorophyll a biosynthesis I -> vitamin E biosynthesis (tocopherols) -> phylloquinol biosynthesis
Evidence in the reference record: author statement, computational
References: PMID 15568974

Summary (from the reference record of this pathway):
General information: The phytyl chain is an essential component in the structure of the diverse group of prenyllipids such as chlorophylls, tocopherols and phylloquinone [PMID 9492312]. The phytyl chain allows for the insertion of those compounds into the hydrophobic core of membranes such as the plastid membrane of chloroplasts and etioplasts. Two date, in the case of the formation of chlorophylls, two pathways of prenylation have been considered: a) the first concerns the prenylation of chlorophyllide a with geranylgeranyl diphosphate (GGPP) to form geranylgeranyl-chlorophyllide a, this latter being then converted through several successive steps of reduction to form chlorophyll a (see chlorophyll a biosynthesis II), and b) the second first converts geranylgeranyl diphosphate to phytyl diphosphate (phyPP, this pathway), this latter compound being prenylated to chlorophyllide a to form chlorophyll a. The former route was detected in plant etioplasts [PMID 7408876], whilst the second was reported in chloroplasts (where tocopherol [PMID 7447462] and phylloquinone [PMID 7274213] also appear to be using route of prenylation using preformed phyPP). Enzyme information: In Arabidopsis thaliana a multifunctional enzyme was shown to be able to catalyze the multiple reduction steps in both routes: GGPP to phyPP as well as GG-chlorophyllide a to chlorophyll a [PMID 9492312].
